MapMan bin: Protein homeostasis > ubiquitin-proteasome system > ubiquitin-fold protein deconjugation > RUB deconjugation > COP9 signalosome complex > component CSN3
Species: Ananas comosus
Database: MapMan bin assignment (PLAZA 5.0)
Identifier: 19.2.3.3.1.3
Parent bin: Protein homeostasis > ubiquitin-proteasome system > ubiquitin-fold protein deconjugation > RUB deconjugation > COP9 signalosome complex

Genes assigned to this bin (3):
- Aco011423
- Aco028301
- Aco028589
